MapMan bin: Amino acid metabolism > biosynthesis > aspartate family > asparagine > asparagine aminotransaminase
Species: Magnolia biondii
Database: MapMan bin assignment (PLAZA 5.0)
Identifier: 4.1.2.1.3
Parent bin: Amino acid metabolism > biosynthesis > aspartate family > asparagine

Genes assigned to this bin (1):
- MBI13_g29527_MAGBIO
